Organism: Catenovulum maritimum. Proteins placed by automatic annotation (unreviewed entries).

Member: 6-carboxytetrahydropterin synthase (EC 4.1.2.50). Genes: XM47_03905 (A0A0J8JP64)
  7,8-dihydroneopterin 3'-triphosphate + H2O = 6-carboxy-5,6,7,8-tetrahydropterin + triphosphate + acetaldehyde + 2 H(+) [RHEA:27966]
Member: 7-carboxy-7-deazaguanine synthase (EC 4.3.99.3). Genes: queE (XM47_10035, A0A0J8GRP2)
  6-carboxy-5,6,7,8-tetrahydropterin + H(+) = 7-carboxy-7-carbaguanine + NH4(+) [RHEA:27974]
Member: 7-cyano-7-deazaguanine synthase (EC 6.3.4.20). Genes: queC (XM47_10040, A0A0J8GRA2)
  7-carboxy-7-carbaguanine + NH4(+) + 2 ATP = 7-cyano-7-carbaguanine + 2 AMP + 2 diphosphate + 2 H(+) [RHEA:27982]

Pathway: 7-cyano-7-deazaguanine biosynthesis (purine metabolism) in Catenovulum maritimum.
